Pseudomonas syringae pv. antirrhini str. 126

Carbohydrate-active enzymes of this genome, by CAZy family (locus or protein name [GenBank protein]).
Taxonomy ID: 698755
Lineage: cellular organisms; Bacteria; Pseudomonadati; Pseudomonadota; Gammaproteobacteria; Pseudomonadales; Pseudomonadaceae; Pseudomonas; Pseudomonas syringae group; Pseudomonas syringae group genomosp. 3; Pseudomonas syringae pv. antirrhini
Glycoside Hydrolases (GH) in 47 proteins; GlycosylTransferases (GT) in 45 proteins; Polysaccharide Lyases (PL) in 6 proteins; Carbohydrate Esterases (CE) in 2 proteins; Auxiliary Activitys (AA) in 1 proteins; Carbohydrate-Binding Modules (CBM) in 10 proteins

GH1 (1): QQF68_13205 [WIN09744.1]
GH3 (5): QQF68_21170 (BglX) [WIN06083.1]; QQF68_15080 [WIN04938.1]; QQF68_09225 [WIN09924.1]; QQF68_10070 (NagZ) [WIN09159.1]; QQF68_10745 [WIN09286.1]
GH8 (1): QQF68_04600 (BcsZ) [WIN08139.1]
GH13 (4): QQF68_14875 [WIN04901.1]; QQF68_12430 [WIN09604.1]; QQF68_12435 (TreS) [WIN09605.1]; QQF68_13470 (TreS) [WIN09794.1]
GH15 (2): QQF68_14830 [WIN04892.1]; QQF68_11095 [WIN09353.1]
GH17+GT2 (1): QQF68_07040 [WIN08594.1]
GH18+CBM12 (1): QQF68_01265 [WIN07549.1]
GH19 (2): QQF68_16100 [WIN05135.1]; QQF68_02180 [WIN07717.1]
GH23 (5): QQF68_16735 [WIN05252.1]; QQF68_10005 [WIN09146.1]; QQF68_06720 (MltF) [WIN08535.1]; QQF68_12020 [WIN09940.1]; QQF68_06195 [WIN08437.1]
GH23+CBM50+CBM50+CBM50 (1): QQF68_09125 [WIN08981.1]
GH24 (1): QQF68_26140 [WIN07005.1]
GH28 (1): QQF68_07525 [WIN08681.1]
GH32 (1): QQF68_03660 [WIN07973.1]
GH33 (1): QQF68_18410 [WIN05568.1]
GH39 (2): QQF68_09945 [WIN09135.1]; QQF68_27220 [WIN07200.1]
GH68 (2): QQF68_16525 [WIN05212.1]; QQF68_06685 [WIN08528.1]
GH73 (1): QQF68_18195 (FlgJ) [WIN05526.1]
GH77 (1): QQF68_14870 (MalQ) [WIN04900.1]
GH102 (1): QQF68_04580 [WIN08135.1]
GH103 (2): QQF68_23125 [WIN06442.1]; QQF68_23155 (MltB) [WIN06448.1]
GH128 (1): QQF68_15065 [WIN09970.1]
GH186 (2): QQF68_24835 [WIN06767.1]; QQF68_27210 [WIN07198.1]
GHnc (5): QQF68_14075 [WIN04753.1]; QQF68_27990 [WIN10091.1]; QQF68_10870 [WIN09311.1]; QQF68_08100 (MltG) [WIN08792.1]; QQF68_23150 [WIN06447.1]
GT2 (12): QQF68_15960 [WIN05108.1]; QQF68_18175 [WIN05522.1]; QQF68_05540 (Alg8) [WIN09897.1]; QQF68_24830 (MdoH) [WIN06766.1]; QQF68_05960 [WIN08392.1]; QQF68_10345 [WIN09213.1]; QQF68_24520 [WIN06705.1]; QQF68_10365 [WIN09217.1]; QQF68_04875 [WIN08189.1]; QQF68_04840 [WIN08182.1]; QQF68_04590 (BcsA) [WIN08137.1]; QQF68_04820 [WIN08178.1]
GT2+GT2 (3): QQF68_18315 [WIN05549.1]; QQF68_18180 [WIN05523.1]; QQF68_04855 [WIN08185.1]
GT4 (10): QQF68_13215 [WIN09746.1]; QQF68_24065 [WIN06618.1]; QQF68_09950 [WIN09136.1]; QQF68_24030 [WIN06611.1]; QQF68_09935 [WIN09133.1]; QQF68_10335 [WIN09211.1]; QQF68_05245 [WIN08260.1]; QQF68_09940 [WIN09134.1]; QQF68_10340 [WIN09212.1]; QQF68_10330 [WIN09210.1]
GT5 (1): QQF68_14860 (GlgA) [WIN04898.1]
GT9 (2): QQF68_24075 (WaaF) [WIN06620.1]; QQF68_24070 (WaaC) [WIN06619.1]
GT19 (1): QQF68_07160 (LpxB) [WIN08618.1]
GT28 (1): QQF68_21690 (MurG) [WIN06181.1]
GT30 (1): QQF68_23965 (WaaA) [WIN06599.1]
GT35 (1): QQF68_24850 [WIN06770.1]
GT51 (4): QQF68_04360 (MrcB) [WIN08100.1]; QQF68_23270 (PbpC) [WIN06469.1]; QQF68_24690 [WIN06738.1]; QQF68_01425 (MtgA) [WIN07580.1]
GT73 (1): QQF68_12465 [WIN09611.1]
GT104 (1): QQF68_19125 (EarP) [WIN05696.1]
GT119 (2): QQF68_21695 (FtsW) [WIN10014.1]; QQF68_23160 (RodA) [WIN10027.1]
GTnc (4): QQF68_14905 [WIN04907.1]; QQF68_24015 [WIN06609.1]; QQF68_12185 [WIN09556.1]; QQF68_05340 [WIN08278.1]
PL1 (2): QQF68_20315 [WIN05919.1]; QQF68_21130 [WIN06076.1]
PL3 (1): QQF68_06170 [WIN08433.1]
PL5 (1): QQF68_05510 [WIN08308.1]
PL7 (2): QQF68_24135 [WIN06632.1]; QQF68_09595 [WIN09070.1]
CE4 (1): QQF68_09360 (PuuE) [WIN09025.1]
CE11 (1): QQF68_21660 (LpxC) [WIN06175.1]
AA10 (1): QQF68_13600 [WIN09817.1]
CBM48+GH13 (3): QQF68_14865 (TreZ) [WIN04899.1]; QQF68_14885 (GlgX) [WIN04903.1]; QQF68_12440 (GlgB) [WIN09606.1]
CBM50 (4): QQF68_07255 [WIN08634.1]; QQF68_23795 [WIN06567.1]; QQF68_26475 (LysM) [WIN07065.1]; QQF68_27505 [WIN07253.1]
CBMnc+CBMnc (1): QQF68_13190 [WIN09741.1]